Organism: Chlamydia abortus S26/3. Proteins placed by automatic annotation (unreviewed entries).

Sub-pathway: L-threonine from L-aspartate
Step 1 of 5: aspartate kinase (EC 2.7.2.4). Genes: lysC (CAB678, Q5L5G6)
  L-aspartate + ATP = 4-phospho-L-aspartate + ADP [RHEA:23776]

Pathway: L-threonine biosynthesis (amino-acid biosynthesis) in Chlamydia abortus S26/3.
